# Pantothenate and CoA biosynthesis - Leisingera methylohalidivorans
KEGG pathway lmd00770
Organism: Leisingera methylohalidivorans (Prokaryotes > Bacteria > Alphaproteobacteria > Leisingera)
Genes are placed on KEGG's reference pathway by orthology. The organism may not use every step.
Only part of this genome's gene assignments is listed here.
Class: Metabolism > Metabolism of cofactors and vitamins

Coenzyme A biosynthesis, pantothenate => CoA (module M00120, complete in this genome)
1) Pantothenate => D-4'-Phosphopantothenate. ATP + Pantothenate <=> ADP + D-4'-Phosphopantothenate (R03018, EC 2.7.1.33). Catalysed by type III pantothenate kinase: METH_12055.
2) D-4'-Phosphopantothenate => (R)-4'-Phosphopantothenoyl-L-cysteine. CTP + D-4'-Phosphopantothenate + L-Cysteine <=> CMP + Diphosphate + (R)-4'-Phosphopantothenoyl-L-cysteine (R04231, EC 6.3.2.5). Catalysed by phosphopantothenoylcysteine decarboxylase / phosphopantothenate---cysteine ligase: METH_01660.
3) (R)-4'-Phosphopantothenoyl-L-cysteine => Pantetheine 4'-phosphate. (R)-4'-Phosphopantothenoyl-L-cysteine <=> Pantetheine 4'-phosphate + CO2 (R03269, EC 4.1.1.36). Catalysed by phosphopantothenoylcysteine decarboxylase / phosphopantothenate---cysteine ligase: METH_01660.
4) Pantetheine 4'-phosphate <=> Dephospho-CoA. ATP + Pantetheine 4'-phosphate <=> Diphosphate + Dephospho-CoA (R03035, EC 2.7.7.3). Catalysed by pantetheine-phosphate adenylyltransferase: METH_09085.
5) Dephospho-CoA => CoA. ATP + Dephospho-CoA <=> ADP + CoA (R00130, EC 2.7.1.24). Catalysed by dephospho-CoA kinase: METH_20140.

Pyrimidine degradation, uracil => beta-alanine, thymine => 3-aminoisobutanoate (module M00046, complete in this genome)
1) Uracil <=> 5,6-Dihydrouracil. 5,6-Dihydrouracil + NAD+ <=> Uracil + NADH + H+ (R00977, EC 1.3.1.1). Catalysed by dihydropyrimidine dehydrogenase (NAD+) subunit PreT: METH_07620; dihydropyrimidine dehydrogenase (NAD+) subunit PreA: METH_07625.
2) 5,6-Dihydrouracil => 3-Ureidopropionate. 5,6-Dihydrouracil + H2O <=> 3-Ureidopropionate (R02269, EC 3.5.2.2). Catalysed by dihydropyrimidinase: METH_04480, METH_07640.
3) 3-Ureidopropionate => beta-Alanine. 3-Ureidopropionate + H2O <=> beta-Alanine + CO2 + Ammonia (R00905, EC 3.5.1.6). Catalysed by beta-ureidopropionase / N-carbamoyl-L-amino-acid hydrolase: METH_00190, METH_04475, METH_07635.
4) New starting compound: Thymine => (R)-5,6-Dihydrothymine. (R)-5,6-Dihydrothymine + NAD+ <=> Thymine + NADH + H+ (R11026, EC 1.3.1.1). Catalysed by dihydropyrimidine dehydrogenase (NAD+) subunit PreT: METH_07620; dihydropyrimidine dehydrogenase (NAD+) subunit PreA: METH_07625.
5) (R)-5,6-Dihydrothymine => (R)-3-Ureidoisobutyrate. (R)-5,6-Dihydrothymine + H2O <=> (R)-3-Ureidoisobutyrate (R03055, EC 3.5.2.2). Catalysed by dihydropyrimidinase: METH_04480, METH_07640.
6) (R)-3-Ureidoisobutyrate => (R)-3-Amino-2-methylpropanoate. (R)-3-Ureidoisobutyrate + H2O <=> (R)-3-Amino-2-methylpropanoate + CO2 + Ammonia (R04666, EC 3.5.1.6). Catalysed by beta-ureidopropionase / N-carbamoyl-L-amino-acid hydrolase: METH_00190, METH_04475, METH_07635.

Pantothenate biosynthesis, valine/L-aspartate => pantothenate (module M00119, partly present)
1) L-Valine <=> 3-Methyl-2-oxobutanoic acid. L-Valine + 2-Oxoglutarate <=> 3-Methyl-2-oxobutanoic acid + L-Glutamate (R01214, EC 2.6.1.42). Catalysed by branched-chain amino acid aminotransferase: METH_03505, METH_20515.
2) 3-Methyl-2-oxobutanoic acid => 2-Dehydropantoate. 5,10-Methylenetetrahydrofolate + 3-Methyl-2-oxobutanoic acid + H2O <=> Tetrahydrofolate + 2-Dehydropantoate (R01226, EC 2.1.2.11). Catalysed by 3-methyl-2-oxobutanoate hydroxymethyltransferase: METH_11920, METH_18980.
3) 2-Dehydropantoate <=> (R)-Pantoate. Reaction R02472.
4) New starting compound: L-Aspartate => beta-Alanine. Reaction R00489.
5) (R)-Pantoate + beta-Alanine => Pantothenate. ATP + (R)-Pantoate + beta-Alanine <=> AMP + Diphosphate + Pantothenate (R02473, EC 6.3.2.1). Catalysed by pantoate--beta-alanine ligase: METH_18975.

Further reactions
  3-Aminopropanal => beta-Alanine. 3-Aminopropanal + NAD+ + H2O <=> beta-Alanine + NADH + H+ (R00904, EC 1.2.1.3). Catalysed by aldehyde dehydrogenase (NAD+): METH_00090, METH_00140, METH_03860, METH_19010, METH_21530, METH_21615.
  Pantetheine 4'-phosphate <=> Dephospho-CoA. Dephospho-CoA + H2O <=> Pantetheine 4'-phosphate + AMP (R03036, EC 3.6.1.9). Catalysed by nucleoside triphosphate diphosphatase: METH_10765.
  CoA + Apo-[acyl-carrier protein] => Acyl-carrier protein + Adenosine 3',5'-bisphosphate. CoA + Apo-[acyl-carrier protein] <=> Adenosine 3',5'-bisphosphate + Acyl-carrier protein (R01625, EC 2.7.8.7). Catalysed by holo-[acyl-carrier protein] synthase: METH_00765.
  Pyruvate => (S)-2-Acetolactate. (S)-2-Acetolactate + CO2 <=> 2 Pyruvate (R00226, EC 2.2.1.6). Catalysed by acetolactate synthase I/II/III large subunit: METH_07350, METH_11475, METH_14765, METH_15675, METH_21880, METH_21975; acetolactate synthase I/III small subunit: METH_11480.
  (S)-2-Acetolactate => (R)-2,3-Dihydroxy-3-methylbutanoate. (R)-2,3-Dihydroxy-3-methylbutanoate + NADP+ <=> (S)-2-Acetolactate + NADPH + H+ (R04439, EC 1.1.1.86). Catalysed by ketol-acid reductoisomerase: METH_13540.
  (R)-2,3-Dihydroxy-3-methylbutanoate => 3-Methyl-2-oxobutanoic acid. (R)-2,3-Dihydroxy-3-methylbutanoate <=> 3-Methyl-2-oxobutanoic acid + H2O (R04441, EC 4.2.1.9). Catalysed by dihydroxy-acid dehydratase: METH_15200.
  Pantetheine => Pantetheine 4'-phosphate. ATP + Pantetheine <=> ADP + Pantetheine 4'-phosphate (R02971, EC 2.7.1.33). Catalysed by type III pantothenate kinase: METH_12055.
  N-((R)-Pantothenoyl)-L-cysteine => (R)-4'-Phosphopantothenoyl-L-cysteine. ATP + N-((R)-Pantothenoyl)-L-cysteine <=> ADP + (R)-4'-Phosphopantothenoyl-L-cysteine (R04391, EC 2.7.1.33). Catalysed by type III pantothenate kinase: METH_12055.

Modules complete in this genome
  Valine/isoleucine biosynthesis, pyruvate => valine / 2-oxobutanoate => isoleucine (M00019)
  Pyrimidine degradation, uracil => beta-alanine, thymine => 3-aminoisobutanoate (M00046)
  Coenzyme A biosynthesis, pantothenate => CoA (M00120)
